Flagellar assembly - Enterococcus raffinosus
KEGG pathway eraf02040
Organism: Enterococcus raffinosus (Prokaryotes > Bacteria > Bacilli > Enterococcus)
Genes are placed on KEGG's reference pathway by orthology. The organism may not use every step.
Class: Cellular Processes > Cell motility

Genes
- J9537_05845: transporter substrate-binding domain-containing protein [K02424]
- J9537_11730: amino acid ABC transporter substrate-binding protein [K02424]
- rpoD (J9537_06510): RNA polymerase sigma factor RpoD [K03086]
- rpoN (J9537_06035): RNA polymerase factor sigma-54 [K03092]
